Organism: Physcomitrium patens
Source: MapMan bin assignment (MapMan store resource 542)

Genes assigned to this bin (4):
pp3c11_5070v3.1, pp3c1_8470v3.1, pp3c1_1240v3.1, pp3c7_24650v3.1

MapMan bin: Protein biosynthesis > organelle machinery > plastidial ribosome biogenesis > large ribosomal subunit proteome > component uL18c
Identifier: 17.6.2.2.16
Parent bin: Protein biosynthesis > organelle machinery > plastidial ribosome biogenesis > large ribosomal subunit proteome
